Pathway: Motor proteins - Betta splendens (Siamese fighting fish)
KEGG pathway bspl04814
Organism: Betta splendens (Siamese fighting fish) (Eukaryotes > Animals > Fishes > other Teleostei)
Derived from the reference map by orthology, which does not show that the pathway is active here.
Class: Cellular Processes > Cell motility

Genes
- dctn1b (114848055): dynactin subunit 1 isoform X3 [K04648]
- 114851040: dynactin subunit 1-like isoform X4 [K04648]
- actb1 (114854321): actin, cytoplasmic 1 [K05692]
- actb2 (114860257): actin, cytoplasmic 2 [K05692]
- 114861411: actin, cytoplasmic [K05692]
- myl1 (114847845): myosin light chain 1, skeletal muscle isoform [K05738]
- tnnc1a (114858350): troponin C type 1a (slow) [K05865]
- 114859026: troponin C, slow skeletal and cardiac muscles-like [K05865]
- 114844824: tubulin alpha chain-like [K07374]
- 114845917: tubulin alpha-1D chain [K07374]
- tuba8l3 (114846701): tubulin alpha chain [K07374]
- 114846702: tubulin alpha chain-like [K07374]
- 114846703: tubulin alpha chain-like isoform X1 [K07374]
- 114850088: tubulin alpha-1B chain-like [K07374]
- 114858462: tubulin alpha-1A chain isoform X1 [K07374]
- tuba1c (114858463): tubulin alpha-1C chain [K07374]
- tuba5 (114858653): tubulin alpha 5 [K07374]
- 114859275: tubulin alpha-1B chain [K07374]
- 114869453: tubulin alpha chain-like isoform X2 [K07374]
- 114869454: tubulin alpha chain-like isoform X2 [K07374]
- si:ch211-114n24.6 (129602919): tubulin alpha-1A chain [K07374]
- tubb5 (114842938): tubulin beta-5 chain [K07375]
- 114844017: tubulin beta-2A chain-like [K07375]
- 114845982: tubulin beta-1 chain [K07375]
- 114848248: tubulin beta-4B chain [K07375]
- tubb6 (114854140): tubulin, beta 6 class V [K07375]
- tubb1 (114855083): tubulin beta-1 chain [K07375]
- 114858378: tubulin beta-4B chain-like [K07375]
- tubb4bl (114860674): tubulin beta-4B chain [K07375]
- 114866126: tubulin beta chain-like [K07375]
- myo3b (114847299): myosin-IIIb isoform X1 [K08834; EC 2.7.11.1]
- myo3a (114853439): myosin-IIIa isoform X2 [K08834; EC 2.7.11.1]
- 114842729: tropomyosin alpha-4 chain-like isoform X1 [K09290]
- myl2a (114856279): myosin regulatory light chain 2, ventricular/cardiac muscle isoform [K10351]
- myl2b (114862013): myosin, light chain 2b, regulatory, cardiac, slow [K10351]
- myh11a (114852441): myosin-11a isoform X1 [K10352]
- 114854158: myosin-9-like isoform X1 [K10352]
- 114854167: myosin-10-like isoform X1 [K10352]
- 114859973: myosin-11-like isoform X1 [K10352]
- 114860124: myosin-10 isoform X1 [K10352]
- 114860125: myosin-9-like isoform X1 [K10352]
- myo1eb (114843219): myosin IEb isoform X1 [K10356]
- myo1d (114846497): unconventional myosin-Id isoform X1 [K10356]
- myo1b (114846805): unconventional myosin-Ib isoform X1 [K10356]
- myo1ea (114852015): unconventional myosin-Ie isoform X1 [K10356]
- myo1f (114854394): unconventional myosin-If [K10356]
- myo1ha (114862164): unconventional myosin-Ih [K10356]
- myo1g (114865224): unconventional myosin-Ig [K10356]
- myo1hb (114866448): unconventional myosin-Ih isoform X2 [K10356]
- 114867919: unconventional myosin-Ic-like isoform X1 [K10356]
- myo1ca (114869107): unconventional myosin-Ic isoform X1 [K10356]
- myo5aa (114852001): unconventional myosin-Va isoform X6 [K10357]
- si:dkey-110c1.10 (114853039): unconventional myosin-Vb [K10357]
- 114857572: unconventional myosin-Va-like isoform X1 [K10357]
- myo5c (114857573): unconventional myosin-Vc isoform X1 [K10357]
- myo5b (114867080): unconventional myosin-Vb isoform X3 [K10357]
- myo6b (114848822): myosin VIb isoform X1 [K10358]
- myo6a (114850030): myosin VIa isoform X1 [K10358]
- myo7aa (114867803): LOW QUALITY PROTEIN: myosin VIIAa [K10359]
- myo7ab (114869008): unconventional myosin-VIIa isoform X1 [K10359]
- myo9aa (114851875): unconventional myosin-IXAa isoform X1 [K10360]
- myo9bl (114853427): unconventional myosin-IXb isoform X1 [K10360]
- myo15b (114845322): unconventional myosin-XV [K10361]
- myo15ab (114855631): unconventional myosin-XV [K10361]
- myo15aa (114859965): unconventional myosin-XV [K10361]
- 114866495: LOW QUALITY PROTEIN: unconventional myosin-XVIIIb-like [K10362]
- myo18ab (114868553): unconventional myosin-XVIIIa isoform X2 [K10362]
- 114868980: unconventional myosin-XVIIIa-like isoform X5 [K10362]
- capza1a (114855490): F-actin-capping protein subunit alpha-1a [K10364]
- 114857543: F-actin-capping protein subunit alpha-2 [K10364]
- capza1b (114858993): F-actin-capping protein subunit alpha-1b [K10364]
- capzb (114855838): F-actin-capping protein subunit beta isoform X1 [K10365]
- 114856213: troponin I, slow skeletal muscle-like [K10371]
- 114857679: troponin I, slow skeletal muscle-like [K10371]
- tnni4b.2 (114857680): troponin I4b, tandem duplicate 2 [K10371]
- 114857681: troponin I, slow skeletal muscle-like [K10371]
- tnni1a (114858546): troponin I, slow skeletal muscle [K10371]
- 114862097: troponin I, slow skeletal muscle-like [K10371]
- 114845562: troponin T, slow skeletal muscle-like isoform X1 [K10372]
- tnnt1 (114861142): troponin T, slow skeletal muscle isoform X1 [K10372]
- 114851741: tropomyosin alpha-1 chain-like isoform X2 [K10373]
- tpm1 (114857253): tropomyosin alpha-1 chain isoform X1 [K10373]
- 114867351: tropomyosin beta chain isoform X1 [K10374]
- tpm4b (114844006): tropomyosin 4b isoform X1 [K10375]
- tpm4a (114853279): tropomyosin 4a isoform X2 [K10375]
- tubg1 (114859939): tubulin gamma-1 chain [K10389]
- tubd1 (114868396): tubulin delta chain [K10390]
- tube1 (114849817): tubulin epsilon chain [K10391]
- kif1ab (114844714): kinesin-like protein KIF1A isoform X1 [K10392]
- kif1ca (114851232): kinesin-like protein KIF1C isoform X1 [K10392]
- kif1aa (114853278): kinesin-like protein KIF1A isoform X1 [K10392]
- kif1b (114858183): kinesin-like protein KIF1B isoform X1 [K10392]
- kif2c (114845148): kinesin-like protein KIF2C isoform X1 [K10393]
- 114861837: kinesin-like protein KIF2A isoform X2 [K10393]
- 114862809: kinesin-like protein KIF24 [K10393]
- 114866673: kinesin-like protein KIF2A [K10393]
- kif3a (114864266): kinesin-like protein KIF3A [K10394]
- kif4 (114869915): kinesin family member 4 isoform X2 [K10395]
- 114844512: kinesin-1 heavy chain [K10396; EC 5.6.1.3]
- 114845690: kinesin heavy chain-like [K10396; EC 5.6.1.3]
- 114847415: kinesin heavy chain-like isoform X1 [K10396; EC 5.6.1.3]
- 114854576: kinesin-1 heavy chain-like isoform X1 [K10396; EC 5.6.1.3]
- kif5ab (114855008): kinesin heavy chain isoform X2 [K10396; EC 5.6.1.3]
- kif5aa (114858522): kinesin family member 5Aa [K10396; EC 5.6.1.3]
- kif6 (114848158): kinesin-like protein KIF6 isoform X1 [K10397]
- kif11 (114870713): kinesin-like protein KIF11 isoform X1 [K10398]
- kif15 (114848000): kinesin-like protein KIF15-B [K10400]
- kif18a (114852333): kinesin-like protein KIF18A [K10401]
- 114841949: kinesin-like protein KIF20B isoform X1 [K10402]
- 114845626: kinesin-like protein KIF20A isoform X4 [K10402]
- zgc:56231 (114854309): kinesin-like protein KIF20A [K10402]
- kif20a (114869413): kinesin-like protein KIF20A [K10402]
- kif22 (114846065): kinesin-like protein KIF22 [K10403]
- kif26ab (114848775): kinesin-like protein KIF26A isoform X1 [K10404]
- 114849963: kinesin-like protein KIF26A isoform X5 [K10404]
- kif26bb (114850189): kinesin-like protein KIF26B isoform X1 [K10404]
- kif26ba (114852726): kinesin-like protein KIF26B isoform X3 [K10404]
- kifc1 (114866107): kinesin-like protein KIFC1 isoform X1 [K10405; EC 5.6.1.4]
- si:ch211-257p13.3 (114842783): kinesin-like protein KIFC3 [K10406]
- kifc3 (114852243): kinesin-like protein KIFC3 isoform X1 [K10406]
- kifl (114862841): uncharacterized protein si:dkey-96l17.6 [K10406]
- klc2 (114842594): kinesin light chain 2 [K10407]
- klc1a (114848989): kinesin light chain 1 isoform X1 [K10407]
- klc3 (114868449): kinesin light chain 3 isoform X2 [K10407]
- klc1b (114870410): kinesin light chain 1b isoform X1 [K10407]
- si:dkey-233k19.3 (114842460): dynein axonemal heavy chain 11 isoform X2 [K10408]
- dnah5 (114843183): dynein axonemal heavy chain 5 isoform X1 [K10408]
- dnah9l (114843845): dynein axonemal heavy chain 11 isoform X1 [K10408]
- dnah9 (114845663): dynein heavy chain 9, axonemal [K10408]
- dnah2 (114847093): dynein axonemal heavy chain 2 isoform X1 [K10408]
- dnah7 (114847393): dynein axonemal heavy chain 7 [K10408]
- dnah5l (114853317): dynein axonemal heavy chain 5 [K10408]
- dnah1 (114855103): dynein axonemal heavy chain 1 [K10408]
- dnah12 (114858746): dynein axonemal heavy chain 12 [K10408]
- dnah6 (114859179): dynein axonemal heavy chain 6 isoform X1 [K10408]
- dnah10 (114862879): dynein axonemal heavy chain 10 [K10408]
- dnah3 (114865716): dynein axonemal heavy chain 3 isoform X1 [K10408]
- dnai1.2 (114855261): dynein, axonemal, intermediate chain 1, paralog 2 isoform X1 [K10409]
- dnali1 (114843497): axonemal dynein light intermediate polypeptide 1 [K10410]
- dnal1 (114848294): dynein axonemal light chain 1 isoform X5 [K10411]
- 114870619: dynein axonemal light chain 4 [K10412]
- dync1h1 (114848218): cytoplasmic dynein 1 heavy chain 1 isoform X1 [K10413]
- dync2h1 (114867841): cytoplasmic dynein 2 heavy chain 1 isoform X1 [K10414]
- 114844337: dynein, cytoplasmic 1, intermediate chain 2a-like isoform X1 [K10415]
- 114847143: dynein, cytoplasmic 1, intermediate chain 2a isoform X1 [K10415]
- dync1i1a (114865754): cytoplasmic dynein 1 intermediate chain 1 isoform X3 [K10415]
- dync1li2 (114852175): cytoplasmic dynein 1 light intermediate chain 2 isoform X1 [K10416]
- dync1li1 (114865782): cytoplasmic dynein 1 light intermediate chain 1 [K10416]
- dync2li1 (114842019): cytoplasmic dynein 2 light intermediate chain 1 isoform X1 [K10417]
- dynll1 (114862721): dynein light chain 1, cytoplasmic [K10418]
- dynll2a (114868456): dynein, light chain, LC8-type 2a [K10418]
- dynll2b (114869025): dynein, light chain, LC8-type 2b [K10418]
- dynlrb1 (114855542): dynein light chain roadblock-type 1 [K10419]
- 114856880: dynein light chain roadblock-type 2 [K10419]
- dynlt3 (114847532): dynein light chain Tctex-type 3 [K10420]
- dynlt1b (114849669): dynein light chain Tctex-type 1 [K10420]
- dctn2 (114855011): dynactin subunit 2 [K10424]
- dctn3 (114842692): dynactin subunit 3 [K10425]
- dctn4 (114864736): dynactin subunit 4 isoform X1 [K10426]
- dctn5 (114860849): dynactin subunit 5 [K10427]
- 114845061: dynactin subunit 6-like [K10428]
- 114848519: dynactin subunit 6 [K10428]
- dnai2b (114865472): dynein axonemal intermediate chain 2 [K11143]
- cenpe (114849553): centromere-associated protein E isoform X2 [K11498]
- 114858635: troponin C, skeletal muscle [K12042]
- 114858636: troponin C, skeletal muscle-like [K12042]
- 114851975: troponin I, fast skeletal muscle-like isoform X1 [K12043]
- 114856745: troponin I, fast skeletal muscle-like isoform X1 [K12043]
- tnni2a.2 (114856746): troponin I type 2a (skeletal, fast), tandem duplicate 2 isoform X2 [K12043]
- 114857503: troponin I, fast skeletal muscle-like [K12043]
- 114857504: troponin I, fast skeletal muscle-like isoform X2 [K12043]
- 114857505: troponin I, fast skeletal muscle-like [K12043]
- 114857506: troponin I, fast skeletal muscle-like [K12043]
- 114856211: troponin T, cardiac muscle isoforms-like [K12045]
- tnnt2a (114858544): troponin T type 2a (cardiac) [K12045]
- tnnt2c (114862537): troponin T2c, cardiac [K12045]
- 114852391: troponin T, fast skeletal muscle isoforms-like isoform X1 [K12046]
- 114857477: troponin T, fast skeletal muscle isoforms-like isoform X5 [K12046]
- acta2 (114845638): actin, aortic smooth muscle [K12313]
- 114848006: actin, alpha cardiac muscle 1 isoform X1 [K12314]
- 114848937: actin, alpha cardiac muscle [K12314]
- actc1a (114849506): actin, alpha cardiac muscle 1a [K12314]
- acta1b (114852400): actin alpha 1, skeletal muscle b [K12314]
- myo10 (114844142): LOW QUALITY PROTEIN: unconventional myosin-X [K12559]
- myo10l3 (114847221): unconventional myosin-X [K12559]
- myo10l1 (114849050): unconventional myosin-X isoform X1 [K12559]
- myl13 (114843908): myosin, light chain 13 [K12749]
- myl6 (114855245): myosin light polypeptide 6 [K12751]
- zgc:153867 (114858851): LOW QUALITY PROTEIN: myosin light polypeptide 6 [K12751]
- 114867390: LOW QUALITY PROTEIN: myosin light chain 5-like [K12753]
- myl7 (114861736): myosin regulatory light chain 2, atrial isoform [K12754]
- myl9b (114856293): myosin regulatory light polypeptide 9b [K12755]
- myl12.2 (114844925): myosin, light chain 12, genome duplicate 2 [K12757]
- 114853635: myosin regulatory light chain 2, smooth muscle minor isoform [K12757]
- mylpfb (114846099): myosin regulatory light chain 2, skeletal muscle [K12758]
- mylpfa (114860965): myosin regulatory light chain 2, skeletal muscle [K12758]
- stard9 (114848194): stAR-related lipid transfer protein 9 isoform X1 [K16491]
- hook3 (114866619): protein Hook homolog 3 isoform X3 [K16536]
- actr1b (114866970): actin related protein 1B [K16575]
- actr10 (114849398): actin-related protein 10 [K16576]
- bicdl1 (114862011): BICD family-like cargo adapter 1 isoform X1 [K16756]
- si:ch211-235m3.5 (114868103): BICD family-like cargo adapter 1 [K16756]
- bicdl2 (114869789): BICD family-like cargo adapter 2 [K16756]
- 114852251: LOW QUALITY PROTEIN: kinesin-like protein KIF23 [K17387]
- kif23 (114856814): kinesin-like protein KIF23 isoform X1 [K17387]
- myo16 (114846855): unconventional myosin-XVI isoform X1 [K17481]
- 114844125: myosin-7 isoform X1 [K17751]
- 114844126: myosin-7-like [K17751]
- 114844127: myosin-7-like [K17751]
- myh6 (121202022): myosin-6 [K17751]
- kif13a (114842780): kinesin-like protein KIF13A isoform X1 [K17914]
- 114850194: kinesin-like protein KIF13B isoform X1 [K17914]
- kif13ba (114851745): kinesin-like protein KIF13B isoform X2 [K17914]
- kif14 (114852994): kinesin-like protein KIF14 [K17915]
- kif16ba (114857193): kinesin-like protein KIF16B isoform X1 [K17916]
- kif16bb (114870517): uncharacterized protein kif16bb isoform X1 [K17916]
- kif7 (114852514): kinesin-like protein kif7 [K18806]
- kif3b (114859028): kinesin-like protein KIF3B [K20196]
- 114848645: kinesin-like protein KIF3B [K20197]
- 114850171: kinesin-like protein KIF3C [K20197]
- kif17 (114855279): kinesin-like protein KIF17 isoform X2 [K20198]
- 114844613: unconventional myosin-VIIa-like [K21868]
- myo7ba (114852951): unconventional myosin-VIIa isoform X1 [K21868]
- kif21b (114855785): kinesin-like protein KIF21B isoform X1 [K24185]
- kif21a (114857786): kinesin-like protein KIF21A isoform X1 [K24185]
- 114862335: kinesin-like protein KIF21A isoform X1 [K24185]
- 114862364: kinesin-like protein KIF27 isoform X1 [K24186]
- 114845941: myosin-1-like isoform X1 [K24220]
- myh7ba (114855174): myosin, heavy chain 7B, cardiac muscle, beta a isoform X1 [K24220]
- 114856147: myosin heavy chain, fast skeletal muscle-like isoform X1 [K24220]
- 114856148: myosin heavy chain, fast skeletal muscle-like [K24220]
- 114856149: myosin heavy chain, fast skeletal muscle-like [K24220]
- 114856982: myosin heavy chain, fast skeletal muscle-like [K24220]
- 114858194: myosin-7B-like [K24220]
- 114860062: myosin-8-like [K24220]
- 114860970: myosin heavy chain, fast skeletal muscle [K24220]
- 114860971: myosin heavy chain, fast skeletal muscle-like [K24220]
- 114860972: myosin heavy chain, fast skeletal muscle-like [K24220]
- 114860973: myosin heavy chain, fast skeletal muscle-like [K24220]
- 114860993: myosin heavy chain, fast skeletal muscle-like [K24220]
- 114861126: myosin-4-like [K24220]
- 129602920: myosin heavy chain, fast skeletal muscle-like [K24220]
- 129602921: myosin heavy chain, fast skeletal muscle-like isoform X1 [K24220]
- dnai3 (114854535): dynein axonemal intermediate chain 3 isoform X1 [K24722]
- dnai4 (114844390): dynein axonemal intermediate chain 4 [K24723]
- 114857192: dynein axonemal intermediate chain 4-like isoform X1 [K24723]
- 114844132: kinesin-associated protein 3-like [K25388]
- kifap3a (114853017): kinesin-associated protein 3a isoform X1 [K25388]
- dynlt5 (114844070): dynein light chain Tctex-type 5 [K25421]
- 114869073: unconventional myosin-XIX isoform X1 [K25838]
- kif19 (114845784): kinesin-like protein KIF19 isoform X1 [K26157]
